Organism: Adlercreutzia caecimuris B7. Proteins placed by automatic annotation (unreviewed entries).

Sub-pathway: UDP from UMP (UMPK route)
Step 1 of 1: UMP kinase (EC 2.7.4.22). Genes: pyrH (C811_02100, R9L3Y4)
  UMP + ATP = UDP + ADP [RHEA:24400]

Sub-pathway: CTP from UDP
Step 2 of 2: CTP synthase (glutamine hydrolyzing) (EC 6.3.4.2). Genes: pyrG (C811_00958, R9KW80)
  UTP + L-glutamine + ATP + H2O = CTP + L-glutamate + ADP + phosphate + 2 H(+) [RHEA:26426]
  UTP + NH4(+) + ATP = CTP + ADP + phosphate + 2 H(+) [RHEA:16597]
  L-glutamine + H2O = L-glutamate + NH4(+) [RHEA:15889]

Pathway: CTP biosynthesis via de novo pathway (pyrimidine metabolism) in Adlercreutzia caecimuris B7.
